Organism: Nocardia otitidiscaviarum. Proteins placed by automatic annotation (unreviewed entries).

Member: cytochrome-c oxidase (EC 7.1.1.9). Genes: ctaD_1 (NCTC1934_01428, A0A378YAA2), ctaD_2 (NCTC1934_02482, A0A378YIR8), ctaD_3 (NCTC1934_03496, A0A378YQG5), ctaD_4 (NCTC1934_03993, A0A378YTI3), ctaD_5 (NCTC1934_06068, A0A379JKE1)
  4 Fe(II)-[cytochrome c] + O2 + 8 H(+)(in) = 4 Fe(III)-[cytochrome c] + 2 H2O + 4 H(+)(out) [RHEA:11436]

Pathway: oxidative phosphorylation (energy metabolism) in Nocardia otitidiscaviarum.
